Organism: Brassica rapa
Source: MapMan bin assignment (PLAZA 5.0)

Genes assigned to this bin (2):
- BraA04t18864Z
- BraA05t19543Z

MapMan bin: Protein translocation > chloroplast > thylakoid membrane SRP insertion system > SRP receptor protein (cpFtsY)
Identifier: 23.1.7.4
Parent bin: Protein translocation > chloroplast > thylakoid membrane SRP insertion system
